MapMan bin: RNA processing > RNA surveillance > exosome complex > associated co-factor activities > exoribonuclease (RRP6L)
Species: Ceratophyllum demersum
Database: MapMan bin assignment (PLAZA 5.0)
Identifier: 16.4.1.2.1
Parent bin: RNA processing > RNA surveillance > exosome complex > associated co-factor activities

Genes assigned to this bin (3):
- CDE10G1351
- CDE05G2902
- CDE10G0566
